Protein biosynthesis > ribosome biogenesis > small ribosomal subunit (SSU) > SSU proteome > component RACK1
Chenopodium quinoa, MapMan bin assignment (MapMan store resource 546)

Identifier: 17.1.3.1.33
Parent bin: Protein biosynthesis > ribosome biogenesis > small ribosomal subunit (SSU) > SSU proteome

Genes assigned to this bin (2):
- aur62029956-ra
- aur62033738-ra
